Beta oxidation of di-unsaturated fatty acids (n-6) (mitochondrial) in Heterocephalus glaber
Subsystem of 10181 (GEMsforTrophicLevels), a genome-scale metabolic model of Heterocephalus glaber. It holds 19 reactions and 23 genes.

reaction | equation | compartment | EC | gene rule | PMID
HMR_3275 | FAD + linoleoyl-CoA -> FADH2 + trans,cis,cis-2,9,12-octadecatrienoyl-CoA | mitochondria | 1.3.8.7, 1.3.8.8, 1.3.8.9, 1.3.99.- | ENSHGLG00000003555 or Acadl or ENSHGLG00000006370 or Acadm or ENSHGLG00000007970 or Acadvl or Acad9 or ENSHGLG00000015192 or ENSHGLG00000015540 or LOC101720553 | 8973539, 10407780, 11356167
HMR_3277 | H2O + trans,cis,cis-2,9,12-octadecatrienoyl-CoA -> (3S)-3-hydroxylinoleoyl-CoA | mitochondria | 4.2.1.17 | Hadha and Echs1 and Ehhadh | 9920399, 10407780, 7923814, 9568246
HMR_3278 | (3S)-3-hydroxylinoleoyl-CoA + NAD+ -> 3-oxolinoleoyl-CoA + H+ + NADH | mitochondria | 1.1.1.35, 1.1.1.211 | Hadh and Hsd17b10 and Hadha | 7846063
HMR_3279 | 3-oxolinoleoyl-CoA + CoA -> acetyl-CoA + cis,cis-palmito-7,10-dienoyl-CoA | mitochondria | 2.3.1.16, 1.1.1.211 | Hadhb and Acaa2 and Hadha | 10407780, 9920399, 7923814, 9568246
HMR_3280 | cis,cis-palmito-7,10-dienoyl-CoA + FAD -> FADH2 + trans,cis,cis-2,7,10-hexadecatrienoyl-CoA | mitochondria | 1.3.8.7, 1.3.8.8, 1.3.8.9, 1.3.99.- | ENSHGLG00000003555 or Acadl or ENSHGLG00000006370 or Acadm or ENSHGLG00000007970 or Acadvl or Acad9 or ENSHGLG00000015192 or ENSHGLG00000015540 or LOC101720553 | 8973539, 10407780, 11356167
HMR_3281 | H2O + trans,cis,cis-2,7,10-hexadecatrienoyl-CoA -> (3S)-3-hydroxy-cis,cis-palmito-7,10-dienoyl-CoA | mitochondria | 4.2.1.17 | Hadha and Echs1 and Ehhadh | 9920399, 9568246, 7923814, 10407780, 7775433
HMR_3282 | (3S)-3-hydroxy-cis,cis-palmito-7,10-dienoyl-CoA + NAD+ -> 3-oxo-cis,cis-7,10-hexadecadienoyl-CoA + H+ + NADH | mitochondria | 1.1.1.35, 1.1.1.211 | Hadh and Hsd17b10 and Hadha | 10407780, 7775433
HMR_3283 | 3-oxo-cis,cis-7,10-hexadecadienoyl-CoA + CoA -> acetyl-CoA + cis,cis-myristo-5,8-dienoyl-CoA | mitochondria | 2.3.1.16, 1.1.1.211 | Hadhb and Acaa2 and Hadha | 10407780, 9568246, 7923814, 9920399, 7775433
HMR_3284 | cis,cis-myristo-5,8-dienoyl-CoA + FAD -> FADH2 + trans-2-cis,cis-5,8-tetradecatrienoyl-CoA | mitochondria | 1.3.8.7, 1.3.8.8, 1.3.8.9, 1.3.99.- | ENSHGLG00000003555 or Acadl or ENSHGLG00000006370 or Acadm or ENSHGLG00000007970 or Acadvl or Acad9 or ENSHGLG00000015192 or ENSHGLG00000015540 or LOC101720553 | 8973539, 10407780, 11356167
HMR_3285 | H2O + trans-2-cis,cis-5,8-tetradecatrienoyl-CoA -> 3(S)-hydroxy-(5Z,8Z)-tetradecadienoyl-CoA | mitochondria | 4.2.1.17 | Hadha and Echs1 and Ehhadh | -
HMR_3286 | 3(S)-hydroxy-(5Z,8Z)-tetradecadienoyl-CoA + NAD+ -> 3-oxo-cis,cis-5,8-tetradecadienoyl-CoA + H+ + NADH | mitochondria | 1.1.1.35, 1.1.1.211 | Hadh and Hsd17b10 and Hadha | -
HMR_3287 | 3-oxo-cis,cis-5,8-tetradecadienoyl-CoA + CoA -> acetyl-CoA + cis,cis-3,6-dodecadienoyl-CoA | mitochondria | 2.3.1.16, 1.1.1.211 | Hadhb and Acaa2 and Hadha | -
HMR_3288 | cis,cis-3,6-dodecadienoyl-CoA -> trans,cis-lauro-2,6-dienoyl-CoA | mitochondria | 5.3.3.8, 5.3.3.- | Eci2 or Ech1 or Ehhadh or Eci1 | 10407780
HMR_3290 | H2O + trans,cis-lauro-2,6-dienoyl-CoA -> (3S)-3-hydroxydodec-cis-6-enoyl-CoA | mitochondria | 4.2.1.17 | Hadha and Echs1 and Ehhadh | 9920399, 10407780, 7923814, 9568246
HMR_3292 | (3S)-3-hydroxydodec-cis-6-enoyl-CoA + NAD+ -> 3-oxolaur-6-cis-enoyl-CoA + H+ + NADH | mitochondria | 1.1.1.35, 1.1.1.211 | Hadh and Hsd17b10 and Hadha | -
HMR_3293 | 3-oxolaur-6-cis-enoyl-CoA + CoA -> 4-cis-decenoyl-CoA + acetyl-CoA | mitochondria | 2.3.1.16, 1.1.1.211 | Hadhb and Acaa2 and Hadha | 7923814, 9920399, 10407780, 9568246
HMR_3294 | 4-cis-decenoyl-CoA + FAD -> 2-trans-4-cis-decadienoyl-CoA + FADH2 | mitochondria | 1.3.8.7, 1.3.8.8, 1.3.8.9, 1.3.99.- | ENSHGLG00000003555 or Acadl or ENSHGLG00000006370 or Acadm or ENSHGLG00000007970 or Acadvl or Acad9 or ENSHGLG00000015192 or ENSHGLG00000015540 or LOC101720553 | 8973539, 10407780, 11356167
HMR_3296: 2, 4-Dienoyl Coenzyme A Reductase (NADPH) | 2-trans-4-cis-decadienoyl-CoA + H+ + NADH -> NAD+ + trans-3-decenoyl-CoA | mitochondria | 1.3.1.34 | Decr2 or Decr1 or ENSHGLG00000018616 | 7775433, 11356164
HMR_3298 | (2E)-decenoyl-CoA <-> trans-3-decenoyl-CoA | mitochondria | 5.3.3.8 | Eci2 or Eci1 | 11356164, 7775433